L-methionine biosynthesis via de novo pathway in Enterococcus sulfureus ATCC 49903

Class: Amino-acid biosynthesis. Proteins placed by automatic annotation (unreviewed entries).

Sub-pathway: L-homoserine from L-aspartate
Step 1 of 3: aspartate kinase (EC 2.7.2.4). Genes: I573_01199 (S0KRG4)
  L-aspartate + ATP = 4-phospho-L-aspartate + ADP [RHEA:23776]
Step 2 of 3: aspartate-semialdehyde dehydrogenase (EC 1.2.1.11). Genes: asd (I573_01952, S0L1V4)
  L-aspartate 4-semialdehyde + phosphate + NADP(+) = 4-phospho-L-aspartate + NADPH + H(+) [RHEA:24284]
Step 3 of 3: homoserine dehydrogenase (EC 1.1.1.3). Genes: I573_01852 (S0KT99)
  L-homoserine + NADP(+) = L-aspartate 4-semialdehyde + NADPH + H(+) [RHEA:15761]

Sub-pathway: L-methionine from L-homocysteine (MetE route)
Step 1 of 1: 5-methyltetrahydropteroyltriglutamate--homocysteine S-methyltransferase (EC 2.1.1.14). Genes: metE (I573_00281, S0PAD9)
  5-methyltetrahydropteroyltri-L-glutamate + L-homocysteine = tetrahydropteroyltri-L-glutamate + L-methionine [RHEA:21196]

Sub-pathway: O-acetyl-L-homoserine from L-homoserine
Step 1 of 1: homoserine O-acetyltransferase (EC 2.3.1.31). Genes: metAA (I573_02022, S0L2T7)
  L-homoserine + acetyl-CoA = O-acetyl-L-homoserine + CoA [RHEA:13701]
